A KEGG organism pathway
Organism: Poecilia reticulata (guppy) (Eukaryotes > Animals > Fishes > other Teleostei)
Projected from a reference pathway through KEGG orthologs, so not all of it need apply to this organism.

[Genes]
mrpl1 (103469826): large subunit ribosomal protein L1 [K02863]
mrpl10 (103481843): large subunit ribosomal protein L10 [K02864]
rpl10a (103467294): large subunit ribosomal protein L10Ae [K02865]
rpl10 (103466955): large subunit ribosomal protein L10e [K02866]
mrpl11 (103471644): large subunit ribosomal protein L11 [K02867]
rpl11 (103472992): large subunit ribosomal protein L11e [K02868]
rpl12 (103460099): large subunit ribosomal protein L12e [K02870]
103460100: 60S ribosomal protein L12 isoform X1 [K02870]
mrpl13 (103478418): large subunit ribosomal protein L13 [K02871]
rpl13a (103458827): large subunit ribosomal protein L13Ae [K02872]
rpl13 (103462490): large subunit ribosomal protein L13e [K02873]
mrpl14 (103477209): large subunit ribosomal protein L14 [K02874]
rpl14 (103472077): large subunit ribosomal protein L14e [K02875]
mrpl15 (103456851): large subunit ribosomal protein L15 [K02876]
rpl15 (103471959): large subunit ribosomal protein L15e [K02877]
mrpl16 (103461955): large subunit ribosomal protein L16 [K02878]
mrpl17 (103477912): large subunit ribosomal protein L17 [K02879]
rpl17 (103473130): large subunit ribosomal protein L17e [K02880]
mrpl18 (103471306): large subunit ribosomal protein L18 [K02881]
rpl18a (103459796): large subunit ribosomal protein L18Ae [K02882]
rpl18 (103478097): large subunit ribosomal protein L18e [K02883]
mrpl19 (103457470): large subunit ribosomal protein L19 [K02884]
mrpl2 (103477282): large subunit ribosomal protein L2 [K02886]
mrpl20 (103465157): large subunit ribosomal protein L20 [K02887]
mrpl21 (103470357): large subunit ribosomal protein L21 [K02888]
rpl21 (103456631): large subunit ribosomal protein L21e [K02889]
mrpl22 (103476247): large subunit ribosomal protein L22 [K02890]
rpl22l1 (103457003): large subunit ribosomal protein L22e [K02891]
rpl22 (103461002): large subunit ribosomal protein L22e [K02891]
rpl22 (103466979): large subunit ribosomal protein L22e [K02891]
mrpl23 (103466158): large subunit ribosomal protein L23 [K02892]
rpl23a (103475481): large subunit ribosomal protein L23Ae [K02893]
rpl23 (103468162): large subunit ribosomal protein L23e [K02894]
mrpl24 (103472496): large subunit ribosomal protein L24 [K02895]
rsl24d1 (103466452): large subunit ribosomal protein L24e [K02896]
rpl24 (103480209): large subunit ribosomal protein L24e [K02896]
rpl26 (103470872): large subunit ribosomal protein L26e [K02898]
mrpl27 (103481902): large subunit ribosomal protein L27 [K02899]
rpl27a (103465724): large subunit ribosomal protein L27Ae [K02900]
rpl27 (103468996): large subunit ribosomal protein L27e [K02901]
mrpl28 (103474643): large subunit ribosomal protein L28 [K02902]
rpl28 (103473444): large subunit ribosomal protein L28e [K02903]
rpl29 (103464433): large subunit ribosomal protein L29e [K02905]
mrpl3 (103472279): large subunit ribosomal protein L3 [K02906]
mrpl30 (103479848): large subunit ribosomal protein L30 [K02907]
rpl30 (103472434): large subunit ribosomal protein L30e [K02908]
rpl31 (103475514): large subunit ribosomal protein L31e [K02910]
mrpl32 (103478696): large subunit ribosomal protein L32 [K02911]
rpl32 (103467516): large subunit ribosomal protein L32e [K02912]
mrpl33 (103458682): large subunit ribosomal protein L33 [K02913]
mrpl34 (103479146): large subunit ribosomal protein L34 [K02914]
rpl34 (103480700): large subunit ribosomal protein L34e [K02915]
mrpl35 (103458923): large subunit ribosomal protein L35 [K02916]
rpl35a (103475272): large subunit ribosomal protein L35Ae [K02917]
rpl35 (103469587): large subunit ribosomal protein L35e [K02918]
mrpl36 (103472059): large subunit ribosomal protein L36 [K02919]
rpl36 (103464209): large subunit ribosomal protein L36e [K02920]
rpl37a (103478851): large subunit ribosomal protein L37Ae [K02921]
rpl37 (103473447): large subunit ribosomal protein L37e [K02922]
rpl38 (103481642): large subunit ribosomal protein L38e [K02923]
rpl39 (103471543): large subunit ribosomal protein L39e [K02924]
rpl3 (103468999): large subunit ribosomal protein L3e [K02925]
rpl3l (103469242): large subunit ribosomal protein L3e [K02925]
mrpl4 (103470264): large subunit ribosomal protein L4 [K02926]
uba52 (103463337): ubiquitin-60S ribosomal protein L40 [K02927]
rpl36a (103471528): large subunit ribosomal protein L44e [K02929]
rpl4 (103466545): large subunit ribosomal protein L4e [K02930]
rpl6 (103470031): large subunit ribosomal protein L6e [K02934]
mrpl12 (103468793): large subunit ribosomal protein L7/L12 [K02935]
rpl7a (103473413): large subunit ribosomal protein L7Ae [K02936]
rpl7 (103456675): large subunit ribosomal protein L7e [K02937]
rpl8 (103478891): large subunit ribosomal protein L8e [K02938]
mrpl9 (103472492): large subunit ribosomal protein L9 [K02939]
rpl9 (103466807): large subunit ribosomal protein L9e [K02940]
rplp0 (103464968): large subunit ribosomal protein LP0 [K02941]
rplp1 (103472468): large subunit ribosomal protein LP1 [K02942]
103462394: large subunit ribosomal protein LP2 [K02943]
rplp2a (103464700): large subunit ribosomal protein LP2 [K02943]
mrps10 (103457501): small subunit ribosomal protein S10 [K02946]
rps10 (103464723): small subunit ribosomal protein S10e [K02947]
mrps11 (103462188): small subunit ribosomal protein S11 [K02948]
rps11 (103461093): small subunit ribosomal protein S11e [K02949]
mrps12 (103477494): small subunit ribosomal protein S12 [K02950]
rps12 (103457659): small subunit ribosomal protein S12e [K02951]
rps13 (103465710): small subunit ribosomal protein S13e [K02953]
mrps14 (103479617): small subunit ribosomal protein S14 [K02954]
rps14 (103459893): small subunit ribosomal protein S14e [K02955]
mrps15 (103477806): small subunit ribosomal protein S15 [K02956]
rps15a (103464821): small subunit ribosomal protein S15Ae [K02957]
rps15 (103479164): small subunit ribosomal protein S15e [K02958]
mrps16 (103464460): small subunit ribosomal protein S16 [K02959]
rps16 (103459132): small subunit ribosomal protein S16e [K02960]
mrps17 (103475630): small subunit ribosomal protein S17 [K02961]
rps17 (103462145): small subunit ribosomal protein S17e [K02962]
zgc:114188 (103466774): small subunit ribosomal protein S17e [K02962]
mrps18a (103457701): small subunit ribosomal protein S18 [K02963]
mrps18c (103473135): small subunit ribosomal protein S18 [K02963]
rps18 (103472781): small subunit ribosomal protein S18e [K02964]
rps19 (103477840): 40S ribosomal protein S19 isoform X1 [K02966]
mrps2 (103473384): small subunit ribosomal protein S2 [K02967]
rps20 (103482273): small subunit ribosomal protein S20e [K02969]
mrps21 (103472682): small subunit ribosomal protein S21 [K02970]
rps21 (103461904): small subunit ribosomal protein S21e [K02971]
rps23 (103464330): small subunit ribosomal protein S23e [K02973]
rps24 (103476832): small subunit ribosomal protein S24e [K02974]
rps26 (103465274): small subunit ribosomal protein S26e [K02976]
rps27a (103477385): ubiquitin-40S ribosomal protein S27a [K02977]
103463530: small subunit ribosomal protein S27e [K02978]
rps27.1 (103472687): small subunit ribosomal protein S27e [K02978]
rps27.2 (103478181): small subunit ribosomal protein S27e [K02978]
rps28 (103479159): small subunit ribosomal protein S28e [K02979]
rps29 (103457912): small subunit ribosomal protein S29e [K02980]
faua (103457906): small subunit ribosomal protein S30e [K02983]
rps3a (103457377): small subunit ribosomal protein S3Ae [K02984]
rps3 (103475095): small subunit ribosomal protein S3e [K02985]
rps4x (103480264): small subunit ribosomal protein S4e [K02987]
mrps5 (103476452): small subunit ribosomal protein S5 [K02988]
rps5 (103472909): small subunit ribosomal protein S5e [K02989]
mrps6 (103477072): small subunit ribosomal protein S6 [K02990]
rps6 (103466016): 40S ribosomal protein S6 [K02991]
mrps7 (103469277): small subunit ribosomal protein S7 [K02992]
rps7 (103457055): small subunit ribosomal protein S7e [K02993]
rps8a (103479934): small subunit ribosomal protein S8e [K02995]
mrps9 (103473635): small subunit ribosomal protein S9 [K02996]
rps9 (103478081): small subunit ribosomal protein S9e [K02997]
rpsa (103468365): small subunit ribosomal protein SAe [K02998]
rack1 (103471246): receptor of activated protein C kinase 1 [K14753]
mrpl58 (103482101): peptidyl-tRNA hydrolase ICT1, mitochondrial [K15033; EC 3.1.1.29]
mrps18b (103471917): small subunit ribosomal protein S18b, mitochondrial [K16174]
aurkaip1 (103467693): aurora kinase A-interacting protein [K16830]
mrps22 (103474943): small subunit ribosomal protein S22 [K17401]
mrps24 (103473207): small subunit ribosomal protein S24 [K17403]
mrps25 (103467524): small subunit ribosomal protein S25 [K17404]
mrps26 (103458184): small subunit ribosomal protein S26 [K17405]
mrps27 (103470115): small subunit ribosomal protein S27 [K17406]
mrps28 (103471690): small subunit ribosomal protein S28 [K17407]
dap3 (103478186): small subunit ribosomal protein S29 [K17408]
mrps30 (103469932): small subunit ribosomal protein S30 [K17409]
mrps31 (103475796): small subunit ribosomal protein S31 [K17410]
mrps33 (103459558): small subunit ribosomal protein S33 [K17411]
mrps34 (103469105): small subunit ribosomal protein S34 [K17412]
mrps35 (103478743): small subunit ribosomal protein S35 [K17413]
kgd4 (103470082): small subunit ribosomal protein S36 [K17414]
mrpl37 (103479253): large subunit ribosomal protein L37 [K17418]
mrpl38 (103481948): large subunit ribosomal protein L38 [K17419]
mrpl39 (103475704): large subunit ribosomal protein L39 [K17420]
mrpl41 (103469578): large subunit ribosomal protein L41 [K17422]
mrpl42 (103459413): large subunit ribosomal protein L42 [K17423]
mrpl43 (103481672): large subunit ribosomal protein L43 [K17424]
mrpl44 (103474426): large subunit ribosomal protein L44 [K17425; EC 3.1.26.-]
mrpl46 (103462182): large subunit ribosomal protein L46 [K17427]
mrpl47 (103464139): large subunit ribosomal protein L47 [K17428]
mrpl48 (103472732): large subunit ribosomal protein L48 [K17429]
mrpl49 (103466950): large subunit ribosomal protein L49 [K17430]
mrpl51 (103478003): large subunit ribosomal protein L51 [K17432]
mrpl52 (103475991): large subunit ribosomal protein L52 [K17433]
mrpl53 (103472415): large subunit ribosomal protein L53 [K17434]
mrpl54 (103463537): large subunit ribosomal protein L54 [K17435]
mrpl55 (103464206): large subunit ribosomal protein L55 [K17436]
ptcd3 (103471011): pentatricopeptide repeat domain-containing protein 3 (small subunit ribosomal protein S39) [K17659]

Name of this pathway: Ribosome - Poecilia reticulata (guppy)
KEGG pathway pret03010
Class: Genetic Information Processing > Translation
